Lipoprotein biosynthesis (N-acyl transfer) in Arsenicicoccus cauae

Class: Protein modification. Proteins placed by automatic annotation (unreviewed entries).

Member: apolipoprotein N-acyltransferase (EC 2.3.1.269). Genes: lnt (GGG17_05885, A0A6I3ICQ9)
  N-terminal S-1,2-diacyl-sn-glyceryl-L-cysteinyl-[lipoprotein] + a glycerophospholipid = N-acyl-S-1,2-diacyl-sn-glyceryl-L-cysteinyl-[lipoprotein] + a 2-acyl-sn-glycero-3-phospholipid + H(+) [RHEA:48228]
